A KEGG organism pathway
Organism: Alistipes sp. dk3624 (Prokaryotes > Bacteria > Bacteroidota > Alistipes)
The steps and any description are KEGG's general ones. This genome's genes are matched to them by orthology.

## Reactions
1D-myo-Inositol 3-phosphate => myo-Inositol. 1D-myo-Inositol 3-phosphate + H2O <=> myo-Inositol + Orthophosphate (R01187, EC 3.1.3.25). Catalysed by myo-inositol-1(or 4)-monophosphatase: GFH31_02115.
Inositol 1-phosphate => myo-Inositol. Inositol 1-phosphate + H2O <=> myo-Inositol + Orthophosphate (R01185, EC 3.1.3.25). Catalysed by myo-inositol-1(or 4)-monophosphatase: GFH31_02115.
myo-Inositol <=> 2,4,6/3,5-Pentahydroxycyclohexanone. myo-Inositol + NAD+ <=> 2,4,6/3,5-Pentahydroxycyclohexanone + NADH + H+ (R01183, EC 1.1.1.18). Catalysed by myo-inositol 2-dehydrogenase / D-chiro-inositol 1-dehydrogenase: GFH31_06015, GFH31_12505.
2,4,6/3,5-Pentahydroxycyclohexanone <=> 3D-3,5/4-Trihydroxycyclohexane-1,2-dione. 2,4,6/3,5-Pentahydroxycyclohexanone <=> 3D-3,5/4-Trihydroxycyclohexane-1,2-dione + H2O (R02782, EC 4.2.1.44). Catalysed by inosose dehydratase: GFH31_08350.
Glycerone phosphate => D-Glyceraldehyde 3-phosphate. D-Glyceraldehyde 3-phosphate <=> Glycerone phosphate (R01015, EC 5.3.1.1). Catalysed by triosephosphate isomerase (TIM): GFH31_11960.
myo-Inositol 4-phosphate => myo-Inositol. myo-Inositol 4-phosphate + H2O <=> myo-Inositol + Orthophosphate (R01186, EC 3.1.3.25). Catalysed by myo-inositol-1(or 4)-monophosphatase: GFH31_02115.
1D-chiro-Inositol <=> 1-Keto-D-chiro-inositol. 1D-chiro-Inositol + NAD+ <=> 1-Keto-D-chiro-inositol + NADH + H+ (R09951, EC 1.1.1.369). Catalysed by myo-inositol 2-dehydrogenase / D-chiro-inositol 1-dehydrogenase: GFH31_06015, GFH31_12505.

The pathway described above: Inositol phosphate metabolism - Alistipes sp. dk3624
KEGG pathway ald00562
Class: Metabolism > Carbohydrate metabolism
